Organism: Xenorhabdus japonica. Proteins placed by automatic annotation (unreviewed entries).

Other members. Genes: lspA (SAMN05421579_102120, A0A1I4YMY1)

Pathway: lipoprotein biosynthesis (signal peptide cleavage) (protein modification) in Xenorhabdus japonica.
